L-proline biosynthesis in Kaistella jeonii

Class: Amino-acid biosynthesis. Proteins placed by automatic annotation (unreviewed entries).

Sub-pathway: L-proline from L-glutamate 5-semialdehyde
Step 1 of 1: pyrroline-5-carboxylate reductase (EC 1.5.1.2). Genes: proC (OA86_03310, A0A0C1D720)
  L-proline + NAD(+) = (S)-1-pyrroline-5-carboxylate + NADH + 2 H(+) [RHEA:14105]
  L-proline + NADP(+) = (S)-1-pyrroline-5-carboxylate + NADPH + 2 H(+) [RHEA:14109]

Not placed at a step:
Other members. Genes: rocD (OA86_03200, A0A0C1FP58)
